L-methionine biosynthesis via de novo pathway in Sporocytophaga myxococcoides

Class: Amino-acid biosynthesis. Proteins placed by automatic annotation (unreviewed entries).

Sub-pathway: L-homocysteine from O-succinyl-L-homoserine
Step 1 of 1. Genes: metZ (MYP_3699, A0A098LHP5)
  O-succinyl-L-homoserine + hydrogen sulfide = L-homocysteine + succinate [RHEA:27826]

Sub-pathway: L-homoserine from L-aspartate
Step 1 of 3: aspartate kinase (EC 2.7.2.4); homoserine dehydrogenase (EC 1.1.1.3). Genes: MYP_1179 (A0A098LAI2)
  L-aspartate + ATP = 4-phospho-L-aspartate + ADP [RHEA:23776]
  L-homoserine + NAD(+) = L-aspartate 4-semialdehyde + NADH + H(+) [RHEA:15757]
  L-homoserine + NADP(+) = L-aspartate 4-semialdehyde + NADPH + H(+) [RHEA:15761]
Step 2 of 3: aspartate-semialdehyde dehydrogenase (EC 1.2.1.11). Genes: asd (MYP_961, A0A098LBG9)
  L-aspartate 4-semialdehyde + phosphate + NADP(+) = 4-phospho-L-aspartate + NADPH + H(+) [RHEA:24284]

Sub-pathway: L-methionine from L-homocysteine (MetE route)
Step 1 of 1: 5-methyltetrahydropteroyltriglutamate--homocysteine S-methyltransferase (EC 2.1.1.14). Genes: metE (MYP_2826, A0A098LGM7)
  5-methyltetrahydropteroyltri-L-glutamate + L-homocysteine = tetrahydropteroyltri-L-glutamate + L-methionine [RHEA:21196]

Sub-pathway: L-methionine from L-homocysteine (MetH route)
Step 1 of 1: methionine synthase (EC 2.1.1.13). Genes: MYP_2236 (A0A098LFY3)
  (6S)-5-methyl-5,6,7,8-tetrahydrofolate + L-homocysteine = (6S)-5,6,7,8-tetrahydrofolate + L-methionine [RHEA:11172]

Sub-pathway: O-acetyl-L-homoserine from L-homoserine
Step 1 of 1: homoserine O-acetyltransferase (EC 2.3.1.31). Genes: metXA (MYP_4439, A0A098LL10)
  L-homoserine + acetyl-CoA = O-acetyl-L-homoserine + CoA [RHEA:13701]
